RNA processing > pre-mRNA splicing > U2-type-intron-specific major spliceosome > U4/U6 U5 small nuclear ribonucleoprotein particle (snRNP)
Populus trichocarpa, MapMan bin assignment (PLAZA 5.0)

Identifier: 16.2.1.5
Parent bin: RNA processing > pre-mRNA splicing > U2-type-intron-specific major spliceosome
Child terms with annotated genes: RNA processing > pre-mRNA splicing > U2-type-intron-specific major spliceosome > U4/U6 U5 small nuclear ribonucleoprotein particle (snRNP) > protein factor (snRNP27) (1); RNA processing > pre-mRNA splicing > U2-type-intron-specific major spliceosome > U4/U6 U5 small nuclear ribonucleoprotein particle (snRNP) > protein factor (SNU23) (1); RNA processing > pre-mRNA splicing > U2-type-intron-specific major spliceosome > U4/U6 U5 small nuclear ribonucleoprotein particle (snRNP) > protein factor (PRPF3) (2); RNA processing > pre-mRNA splicing > U2-type-intron-specific major spliceosome > U4/U6 U5 small nuclear ribonucleoprotein particle (snRNP) > protein factor (USP39) (2)

RNA processing > pre-mRNA splicing > U2-type-intron-specific major spliceosome > U4/U6 U5 small nuclear ribonucleoprotein particle (snRNP) > protein factor (snRNP27) (1):
- LOC7488960 (uncharacterized LOC7488960)

RNA processing > pre-mRNA splicing > U2-type-intron-specific major spliceosome > U4/U6 U5 small nuclear ribonucleoprotein particle (snRNP) > protein factor (SNU23) (1):
LOC7478910

RNA processing > pre-mRNA splicing > U2-type-intron-specific major spliceosome > U4/U6 U5 small nuclear ribonucleoprotein particle (snRNP) > protein factor (PRPF3) (2):
- LOC18108997 (protein RDM16)
- LOC7489610 (protein RDM16)

RNA processing > pre-mRNA splicing > U2-type-intron-specific major spliceosome > U4/U6 U5 small nuclear ribonucleoprotein particle (snRNP) > protein factor (USP39) (2):
LOC7455836 LOC7463667
